Protoheme biosynthesis in Bipolaris oryzae ATCC 44560

Class: Porphyrin-containing compound metabolism. Proteins placed by automatic annotation (unreviewed entries).

Sub-pathway: protoheme from protoporphyrin-IX
Step 1 of 1: protoporphyrin ferrochelatase (EC 4.98.1.1). Genes: COCMIDRAFT_34531 (W6ZKG7)
  heme b + 2 H(+) = protoporphyrin IX + Fe(2+) [RHEA:22584]
